L-tyrosine biosynthesis in Streptomyces marincola

Class: Amino-acid biosynthesis. Proteins placed by automatic annotation (unreviewed entries).

Sub-pathway: (4-hydroxyphenyl)pyruvate from prephenate (NAD(+) route)
Step 1 of 1: prephenate dehydrogenase (EC 1.3.1.12). Genes: CAG99_23925 (A0A1W7D3G3)
  prephenate + NAD(+) = 3-(4-hydroxyphenyl)pyruvate + CO2 + NADH [RHEA:13869]
